EMBL GEMs Micromonospora rosaria DSM 803: Xylan Metabolism
Organism: Micromonospora rosaria DSM 803
6 reactions and 4 genes.
The model file names no subsystems; reactions are grouped by the subsystem or pathway that their identifiers have in BiGG, VMH, KEGG or MetaCyc, so a group may be only a fragment of its pathway.

reaction | equation | compartment | EC | gene rule | PMID
Alpha-glucuronidase, de-branching xylan | H2O + Xylan (4 backbone units, 1 glcur side chain) <-> D-Glucuronate + Xylotetraose | cytosol | - | WP_067363308.1 | -
Exo-xylosidase | 3 H2O + Xylotetraose <-> 4 D-Xylose | cytosol | - | WP_067363242.1 | -
Exo-xylosidase | 2 H2O + Xylotriose <-> 3 D-Xylose | cytosol | - | WP_067363242.1 | -
Exo-xylosidase | H2O + Xylobiose <-> 2 D-Xylose | cytosol | - | WP_067363242.1 | -
Xylanase (endo-acting) (extracellular) | H2O + Xylan (12 backbone units, 3 glcur side chain) -> Xylan (4 backbone units, 1 glcur side chain) + Xylan (8 backbone units, 2 glcur side chain) | extracellular space | - | WP_067369627.1 or WP_083978280.1 | -
Xylanase (endo-acting) (extracellular) | H2O + Xylan (8 backbone units, 2 glcur side chain) -> 2 Xylan (4 backbone units, 1 glcur side chain) | extracellular space | - | WP_067369627.1 or WP_083978280.1 | -